2-deoxy-D-ribose 1-phosphate degradation in Aspergillus thermomutatus

Class: Carbohydrate degradation. Proteins placed by automatic annotation (unreviewed entries).

Sub-pathway: D-glyceraldehyde 3-phosphate and acetaldehyde from 2-deoxy-alpha-D-ribose 1-phosphate
Step 2 of 2: deoxyribose-phosphate aldolase (EC 4.1.2.4). Genes: CDV56_106206 (A0A397H4J6), CDV56_102918 (A0A397H6E6)
  2-deoxy-D-ribose 5-phosphate = D-glyceraldehyde 3-phosphate + acetaldehyde [RHEA:12821]
